Pyridoxal 5'-phosphate biosynthesis in Thermobrachium celere DSM 8682

Class: Cofactor biosynthesis. Proteins placed by automatic annotation (unreviewed entries).

Member: pyridoxal 5'-phosphate synthase (glutamine hydrolyzing) (EC 4.3.3.6). Genes: pdxS (TCEL_01392, R7RQB6)
  aldehydo-D-ribose 5-phosphate + D-glyceraldehyde 3-phosphate + L-glutamine = pyridoxal 5'-phosphate + L-glutamate + phosphate + 3 H2O + H(+) [RHEA:31507]
Member: pyridoxal 5'-phosphate synthase (glutamine hydrolyzing) (EC 4.3.3.6); glutaminase (EC 3.5.1.2). Genes: pdxT (TCEL_01391, R7RMS2)
  aldehydo-D-ribose 5-phosphate + D-glyceraldehyde 3-phosphate + L-glutamine = pyridoxal 5'-phosphate + L-glutamate + phosphate + 3 H2O + H(+) [RHEA:31507]
  L-glutamine + H2O = L-glutamate + NH4(+) [RHEA:15889]
